Methylglyoxal degradation in Thalassospira alkalitolerans

Class: Secondary metabolite metabolism. Proteins placed by automatic annotation (unreviewed entries).

Sub-pathway: (R)-lactate from methylglyoxal
Step 2 of 2: hydroxyacylglutathione hydrolase (EC 3.1.2.6). Genes: gloB (TALK_15815, A0A1Y2L8K9)
  an S-(2-hydroxyacyl)glutathione + H2O = a 2-hydroxy carboxylate + glutathione + H(+) [RHEA:21864]
